# Cldn1
Organism: Mus musculus (translated from human by orthology)
Evidence: text mining, prediction, high-throughput screens or automatic expansion of pathway diagrams; not curated as such by hand
Identifier: O88551
Protein name: Claudin-1

Text-mined or predicted regulation:
Atf3 (Cyclic AMP-dependent transcription factor ATF-3) induces transcription of Cldn1 [ExTRI; PMID 21900211]
Cdx1 (Homeobox protein CDX-1) induces transcription of Cldn1 [ExTRI; PMID 22719836]
Gata4 (Transcription factor GATA-4) induces transcription of Cldn1 [ExTRI; PMID 22719836]
Hoxb7 (Homeobox protein Hox-B7) induces transcription of Cldn1 [ExTRI; PMID 22719836]
Kdm5b (Lysine-specific demethylase 5B) induces transcription of Cldn1 [IntAct, DoRothEA confidence D; PMID 24937458]
Mecom induces transcription of Cldn1 [ExTRI; PMID 23517670]
Runx1 induces transcription of Cldn1 [ExTRI; PMID 23517670]
Sp1 induces transcription of Cldn1 [ExTRI; PMID 17251524]
Sp3 (Transcription factor Sp3) induces transcription of Cldn1 [ExTRI; PMID 17251524]
Tp63 (Tumor protein 63) induces transcription of Cldn1 [ExTRI; PMID 18648642]
Transcription factors without a cited paper, each regulates transcription of Cldn1: Batf, Ebf1, Ep300, Mef2a, Nfkb1, Rxra, Tcf12 [ENCODE-distal]; Cebpa, E2f4, Foxa1, Gata2, Gata3, Hnf4a, Stat1 [PAZAR, DoRothEA confidence D]; Ctcf [ENCODE-proximal]; Smc3 [ENCODE-distal, ENCODE-proximal]; Sox11 [ReMap, DoRothEA confidence D]; Tfap2c [ARACNe-GTEx, PAZAR, DoRothEA confidence D]